A KEGG organism pathway
Organism: Rickettsia slovaca D-CWPP (Prokaryotes > Bacteria > Alphaproteobacteria > Rickettsia)
Genes are placed on KEGG's reference pathway by orthology. The organism may not use every step.

Reaction sequence 1 (genes listed for only part of it):
Step 1: Acetyl-CoA + Oxaloacetate <=> Citrate. Citrate + CoA <=> Acetyl-CoA + H2O + Oxaloacetate (R00351, EC 2.3.3.1). Catalysed by citrate synthase: gltA (MC3_07245).
Step 2: Citrate <=> cis-Aconitate. Citrate <=> cis-Aconitate + H2O (R01325, EC 4.2.1.3). Catalysed by aconitate hydratase A / 2-methylisocitrate dehydratase: MC3_06830.
Step 3: cis-Aconitate <=> Isocitrate. Isocitrate <=> cis-Aconitate + H2O (R01900, EC 4.2.1.3). Catalysed by aconitate hydratase A / 2-methylisocitrate dehydratase: MC3_06830.
Step 4: Isocitrate => Glyoxylate. Reaction R00479. No gene is listed for this step.
Step 5: Acetyl-CoA + Glyoxylate => (S)-Malate. Reaction R00472 or R00473 then R10612. No gene is listed for this step.
Step 6: (S)-Malate <=> Oxaloacetate. (S)-Malate + NAD+ <=> Oxaloacetate + NADH + H+ (R00342, EC 1.1.1.37). Catalysed by malate dehydrogenase: MC3_02965.

Further reactions:
* Acetyl-CoA => Acetoacetyl-CoA. 2 Acetyl-CoA <=> CoA + Acetoacetyl-CoA (R00238, EC 2.3.1.9). Catalysed by acetyl-CoA C-acetyltransferase: MC3_06360.
* Propanoyl-CoA => (S)-Methylmalonyl-CoA. ATP + Propanoyl-CoA + HCO3- <=> ADP + Orthophosphate + (S)-Methylmalonyl-CoA (R01859, EC 6.4.1.3). Catalysed by propionyl-CoA carboxylase alpha subunit: MC3_05325; propionyl-CoA carboxylase beta subunit: MC3_05330.
* Glycine => L-Serine. 5,10-Methylenetetrahydrofolate + Glycine + H2O <=> Tetrahydrofolate + L-Serine (R00945, EC 2.1.2.1). Catalysed by glycine hydroxymethyltransferase: glyA (MC3_06425).
* Glycine => Ammonia. Glycine + Tetrahydrofolate + NAD+ <=> 5,10-Methylenetetrahydrofolate + Ammonia + CO2 + NADH + H+ (R01221, EC 1.4.1.27). Catalysed by dihydrolipoyl dehydrogenase: MC3_04300, MC3_06860.
* L-Glutamate => L-Glutamine. ATP + L-Glutamate + Ammonia <=> ADP + Orthophosphate + L-Glutamine (R00253, EC 6.3.1.2). Catalysed by glutamine synthetase: MC3_03765.

Name of this pathway: Glyoxylate and dicarboxylate metabolism - Rickettsia slovaca D-CWPP
KEGG pathway rsw00630
Class: Metabolism > Carbohydrate metabolism
